Glutamine biosynthesis in Aeropyrum pernix K1

Genome GCF_000011125.1 (Crenarchaeota); 3 of 6 orthologous groups present.

- GdhA, Glutamate dehydrogenase (COG0334; EC 1.4.1.2;EC 1.4.1.4): APE_RS04700 (WP_010866338.1, 418 aa)
- GlnA, Glutamine synthetase (COG0174; EC 6.3.1.2): APE_RS07180 (WP_197524299.1, 468 aa)
- GltD, NADPH-dependent glutamate synthase small chain (COG0493; EC 1.4.1.13): APE_RS03380 (WP_010866077.1, 337 aa)
Not found in this genome: GltB1 (COG0067), GltB2 (COG0069), GltB3 (COG0070)
